EMBL GEMs Pseudoalteromonas byunsanensis JCM 12483: Purine and Pyrimidine Biosynthesis
Organism: Pseudoalteromonas byunsanensis JCM 12483
21 reactions and 20 genes.
The model file names no subsystems; reactions are grouped by the subsystem or pathway that their identifiers have in BiGG, VMH, KEGG or MetaCyc, so a group may be only a fragment of its pathway.

1. Adenylosuccinate synthase (ADSS), EC 6.3.4.4
   L-Aspartate + GTP + IMP -> N6-(1,2-Dicarboxyethyl)-AMP + GDP + 2 H+ + Phosphate  (cytosol)
   Genes: WP_070989840.1

2. Adenylsuccinate lyase (ADSL1r), EC 4.3.2.2
   N6-(1,2-Dicarboxyethyl)-AMP <-> AMP + Fumarate  (cytosol)
   Genes: WP_070990289.1

3. Adenylosuccinate lyase (ADSL2r), EC 4.3.2.2
   (S)-2-[5-Amino-1-(5-phospho-D-ribosyl)imidazole-4-carboxamido]succinate <-> 5-Amino-1-(5-Phospho-D-ribosyl)imidazole-4-carboxamide + Fumarate  (cytosol)
   Genes: WP_070990289.1

4. Phosphoribosylaminoimidazolecarboxamide formyltransferase (AICART), EC 2.1.2.3
   10-Formyltetrahydrofolate + 5-Amino-1-(5-Phospho-D-ribosyl)imidazole-4-carboxamide <-> 5-Formamido-1-(5-phospho-D-ribosyl)imidazole-4-carboxamide + 5,6,7,8-Tetrahydrofolate  (cytosol)
   Genes: WP_070993427.1

5. IMP cyclohydrolase (IMPC), EC 3.5.4.10
   H2O + IMP <-> 5-Formamido-1-(5-phospho-D-ribosyl)imidazole-4-carboxamide  (cytosol)
   Genes: WP_070993427.1

6. Phosphoribosylglycinamide formyltransferase (GARFT), EC 2.1.2.2
   10-Formyltetrahydrofolate + N1-(5-Phospho-D-ribosyl)glycinamide <-> N2-Formyl-N1-(5-phospho-D-ribosyl)glycinamide + H+ + 5,6,7,8-Tetrahydrofolate  (cytosol)
   Genes: WP_070991579.1

7. Phosphoribosylformylglycinamidine synthase (PRFGS), EC 6.3.5.3
   ATP + N2-Formyl-N1-(5-phospho-D-ribosyl)glycinamide + L-Glutamine + H2O -> ADP + 2-(Formamido)-N1-(5-phospho-D-ribosyl)acetamidine + L-Glutamate + H+ + Phosphate  (cytosol)
   Genes: WP_070991779.1

8. Phosphoribosylaminoimidazole synthase (PRAIS), EC 6.3.3.1
   ATP + 2-(Formamido)-N1-(5-phospho-D-ribosyl)acetamidine -> ADP + 5-amino-1-(5-phospho-D-ribosyl)imidazole + 2 H+ + Phosphate  (cytosol)
   Genes: WP_070991580.1

9. Aspartate carbamoyltransferase (ASPCT), EC 2.1.3.2
   L-Aspartate + Carbamoyl phosphate -> N-Carbamoyl-L-aspartate + H+ + Phosphate  (cytosol)
   Genes: WP_070989787.1

10. Dihydroorotase (DHORTS), EC 3.5.2.3
   (S)-Dihydroorotate + H2O <-> N-Carbamoyl-L-aspartate + H+  (cytosol)
   Genes: WP_070989787.1 or WP_070992544.1

11. CTP synthase (glutamine) (CTPS2), EC 6.3.4.2
   ATP + L-Glutamine + H2O + UTP -> ADP + CTP + L-Glutamate + 2 H+ + Phosphate  (cytosol)
   Genes: WP_070991313.1

12. Dihydoorotic acid dehydrogenase (quinone8) (DHORD2)
   (S)-Dihydroorotate + Ubiquinone-8 -> Orotate + Ubiquinol-8  (cytosol)
   Genes: WP_070990790.1

13. Orotate phosphoribosyltransferase (ORPT), EC 2.4.2.10
   Orotidine 5'-phosphate + Diphosphate <-> Orotate + 5-Phospho-alpha-D-ribose 1-diphosphate  (cytosol)
   Genes: WP_070991898.1

14. Glutamine phosphoribosyldiphosphate amidotransferase (GLUPRT), EC 2.4.2.14
   L-Glutamine + H2O + 5-Phospho-alpha-D-ribose 1-diphosphate -> L-Glutamate + Diphosphate + 5-Phospho-beta-D-ribosylamine  (cytosol)
   Genes: WP_070992430.1

15. Phosphoribosylglycinamide synthase (PRAGSr), EC 6.3.4.13
   ATP + Glycine + 5-Phospho-beta-D-ribosylamine <-> ADP + N1-(5-Phospho-D-ribosyl)glycinamide + H+ + Phosphate  (cytosol)
   Genes: WP_070993429.1

16. GAR transformylase-T (GART), EC 2.1.2.-
   ATP + Formate + N1-(5-Phospho-D-ribosyl)glycinamide -> ADP + N2-Formyl-N1-(5-phospho-D-ribosyl)glycinamide + H+ + Phosphate  (cytosol)
   Genes: WP_070992642.1

17. Dihydroorotic acid (menaquinone-8) (DHORD5)
   (S)-Dihydroorotate + Menaquinone 8 -> Menaquinol 8 + Orotate  (cytosol)
   Genes: WP_070990790.1

18. IMP dehydrogenase (IMPD), EC 1.1.1.205
   H2O + IMP + NAD+ -> H+ + NADH + Xanthosine 5'-phosphate  (cytosol)
   Genes: WP_070992370.1 or WP_070993390.1 or WP_070993472.1

19. GMP synthase (GMPS2), EC 6.3.5.2
   ATP + L-Glutamine + H2O + Xanthosine 5'-phosphate -> AMP + L-Glutamate + GMP + 2 H+ + Diphosphate  (cytosol)
   Genes: WP_070993389.1

20. Orotidine-5'-phosphate decarboxylase (OMPDC), EC 4.1.1.23
   H+ + Orotidine 5'-phosphate -> CO2 + UMP  (cytosol)
   Genes: WP_070990622.1

21. Phosphoribosylaminoimidazolesuccinocarboxamide synthase (PRASCSi), EC 6.3.2.6
   5-amino-1-(5-phospho-D-ribosyl)imidazole-4-carboxylate + L-Aspartate + ATP -> (S)-2-[5-Amino-1-(5-phospho-D-ribosyl)imidazole-4-carboxamido]succinate + ADP + H+ + Phosphate  (cytosol)
   Genes: WP_070991059.1